Central Metabolism in Tetrasphaera japonica T1 X7
Subsystem of EMBL GEMs Tetrasphaera japonica T1 X7, a genome-scale metabolic model of Tetrasphaera japonica T1 X7. It holds 5 reactions and 13 genes.
The model file names no subsystems; reactions are grouped by the subsystem or pathway that their identifiers have in BiGG, VMH, KEGG or MetaCyc, so a group may be only a fragment of its pathway.

1. Isobutyryl-CoA mutase, EC 5.4.99.13
   Butanoyl-CoA ⇌ Isobutyryl-CoA  (cytosol)
   Genes: WP_048550956.1 and WP_048554337.1

2. Inositol 2-dehydrogenase, EC 1.1.1.18
   Myo-Inositol + NAD+ → H+ + NADH + 2-Inosose  (cytosol)
   Genes: WP_048550481.1 or WP_048551111.1 or WP_048553130.1 or WP_048553504.1

3. 3-oxoacid CoA-transferase (Succinyl-CoA: acetoacetate), EC 2.8.3.5
   Acetoacetate + Succinyl-CoA → Acetoacetyl-CoA + Succinate  (cytosol)
   Genes: WP_048555866.1 or (WP_048551479.1 and WP_048551480.1)

4. Fumarate reductase / succinate dehydrogenase (irreversible) (periplasmic, membrane potential dissipating)
   Menaquinone 8 [cytosol] + Succinate [cytosol] + 2 H+ [periplasm] → Fumarate [cytosol] + 2 H+ [cytosol] + Menaquinol 8 [cytosol]
   Genes: WP_048552658.1 and WP_048552660.1 and WP_083454601.1

5. Pyruvate,phosphate dikinase., EC 2.7.9.1
   ATP + Phosphate + Pyruvate → AMP + H+ + Phosphoenolpyruvate + Diphosphate  (cytosol)
   Genes: WP_048556660.1